MapMan bin: Carbohydrate metabolism > starch metabolism > degradation > dephosphorylation > phosphoglucan phosphatase (SEX4)
Species: Ananas comosus
Database: MapMan bin assignment (PLAZA 5.0)
Identifier: 3.2.3.2.1
Parent bin: Carbohydrate metabolism > starch metabolism > degradation > dephosphorylation

Genes assigned to this bin (1):
- Aco011771
